One subsystem of 144184.3 (emmamglass/ProbioticsAndWomensHealth), a genome-scale metabolic model of Corynebacterium afermentans subsp. lipophilum: 8 reactions and 5 genes.
The model file names no subsystems; reactions are grouped by the subsystem or pathway that their identifiers have in BiGG, VMH, KEGG or MetaCyc, so a group may be only a fragment of its pathway.
The model names genes by KEGG entries, such as cuv:CUREI_03920. These are probably homologs, not this organism's own genes.

1. cis-2-Methyl-5-isopropylhexa-2,5-dienoyl-CoA hydro-lyase, EC 4.2.1.17
   cis-2-Methyl-5-isopropylhexa-2,5-dienoyl-CoA + H2O <=> 3-Hydroxy-2,6-dimethyl-5-methylene-heptanoyl-CoA  (cytosol)
   Genes: cuv:CUREI_03920

2. trans-2-Methyl-5-isopropylhexa-2,5-dienoyl-CoA hydro-lyase, EC 4.2.1.17
   trans-2-Methyl-5-isopropylhexa-2,5-dienoyl-CoA + H2O <=> 3-Hydroxy-2,6-dimethyl-5-methylene-heptanoyl-CoA  (cytosol)
   Genes: cuv:CUREI_03920

3. limonene,NADPH:oxygen oxidoreductase, EC 1.14.13.107
   (+)-Limonene + NADPH + O2 + H+ => Limonene oxide + H2O + NADP  (cytosol)
   Genes: spha:D3Y57_19625 or gta:BCM27_22070

4. (S)-limonene,NADH:oxygen oxidoreductase, EC 1.14.13.107
   Limonene + NADH + O2 + H+ => (4S)-Limonene-1,2-epoxide + H2O + NAD  (cytosol)
   Genes: spha:D3Y57_19625 or gta:BCM27_22070

5. Limonene 1,2-Monooxygenase, EC 1.14.13.107
   NADH + O2 + H+ + (+)-Limonene => H2O + NAD + Limonene oxide  (cytosol)
   Genes: spha:D3Y57_19625 or gta:BCM27_22070

6. (S)-limonene,NADPH:oxygen oxidoreductase, EC 1.14.13.107
   NADPH + O2 + H+ + Limonene => H2O + NADP + (4S)-Limonene-1,2-epoxide  (cytosol)
   Genes: spha:D3Y57_19625 or gta:BCM27_22070

7. Aldehyde:NAD+ oxidoreductase, EC 1.2.1.3
   Perillaldehyde + H2O + NAD <=> Perillic acid + NADH + 2 H+  (cytosol)
   Genes: sld:T261_0279

8. 4-isopropenyl-7-methyloxepan-2-one lactonohydrolase, EC 3.1.1.83
   (4S,7R)-4-Isopropenyl-7-methyl-2-oxo-oxepanone + H2O => (3S)-6-Hydroxy-3-isopropenyl-heptanoate + H+  (cytosol)
   Genes: pmob:HG718_09215

Genes: cuv:CUREI_03920, spha:D3Y57_19625, gta:BCM27_22070, sld:T261_0279, pmob:HG718_09215

Subsystem: Limonene and pinene degradation